L-methionine biosynthesis via salvage pathway in Burkholderia ambifaria AMMD

Class: Amino-acid biosynthesis. Proteins placed by automatic annotation (unreviewed entries).

Other members. Genes: Bamb_1323 (Q0BG42)
